# Two-component system - Rhodocyclaceae bacterium Thauera-like
KEGG pathway rbh02020
Organism: Rhodocyclaceae bacterium Thauera-like (Prokaryotes > Bacteria > Betaproteobacteria > unclassified Rhodocyclaceae)
Genes are placed on KEGG's reference pathway by orthology. The organism may not use every step.
Class: Environmental Information Processing > Signal transduction

Interactions and regulation (reference wiring, genes placed by orthology)
  Key: -> activation, -| inhibition, => induced expression, =| repressed expression, --- binding, -+- dissociation, ..> indirect effect, -/- lost interaction, ... state change.
  Orthophosphate is linked to B4966_13825 [phoR] (relation type not given)
  B4966_13825 [phoR] -> B4966_13830 [phoB]; B4966_09310 [phoB1] (phosphorylation)
  Nitrate/Nitrite is linked to B4966_13725 [narX] (relation type not given)
  B4966_13725 [narX] -> B4966_13720 [narL] (phosphorylation)
  Potassium cation is linked to B4966_07565 [envZ] (relation type not given)
  B4966_07565 [envZ] -> B4966_07560 [ompR] (phosphorylation)
  Copper is linked to B4966_12215 [cusS]/B4966_10390 [cusS] (relation type not given)
  B4966_12215 [cusS]/B4966_10390 [cusS] -> B4966_12210 [cusR]/B4966_10395 [cusR] (phosphorylation)
  B4966_12210 [cusR]/B4966_10395 [cusR] => B4966_12195 [cusB]; B4966_12190 [cusA]
  Potassium cation -> B4966_08645 [kdpD]
  B4966_08645 [kdpD] -> B4966_08650 [kdpE] (phosphorylation)
  B4966_07805 [glnD] -> B4966_12285 [glnB]
  B4966_12285 [glnB] -> B4966_02705 [glnL]
  B4966_02705 [glnL] -> B4966_02700 [glnG] (phosphorylation)
  Nitrogen is linked to B4966_02705 [glnL] and B4966_15025 [ntrY] (relation type not given)
  B4966_15025 [ntrY] -> B4966_15020 [ntrX] (phosphorylation)
  B4966_15020 [ntrX] => B4966_06675 [nifA]
  B4966_04540 [atoC]/B4966_04590 [atoC] => B4966_00570 [ACAT]/B4966_09005 [ACAT]/B4966_01470 [ACAT]
  the complex of B4966_13530 [pilR] + B4966_14320 [rpoN] => B4966_13495 [pilA]
  Hydrogen is linked to the complex of B4966_00980 [hupU] + B4966_01030 [hupV]/B4966_00975 [hupV] (relation type not given)
  the complex of B4966_00980 [hupU] + B4966_01030 [hupV]/B4966_00975 [hupV] -> B4966_00970 [hupT]
  B4966_00970 [hupT] -| B4966_00990 [hupR] (phosphorylation)
  B4966_00990 [hupR] => B4966_01075 [hyaA]; B4966_01070 [hyaB]; B4966_01065 [hyaC]
  the complex of B4966_02600 [pilJ] + B4966_02595 [chpA] + B4966_02605 [pilI] -> B4966_02615 [pilG]; B4966_02610 [pilH] (phosphorylation)
  the complex of B4966_06355 [cheA]/B4966_01620 [cheA] + B4966_08085 [aer] group (B4966_08085 [aer], B4966_03350 [mcp], B4966_05470 [mcp], B4966_14235 [mcp], B4966_05530 [mcp], B4966_00095 [mcp], B4966_06215 [mcp], B4966_06265 [mcp], B4966_06360 [mcp], B4966_01990 [mcp], B4966_01605 [mcp], B4966_01615 [mcp], B4966_01630 [mcp], B4966_00985 [mcp]) + B4966_01610 [cheW] -> B4966_01635 [cheY] group (B4966_01635 [cheY], B4966_06350 [cheY], B4966_06385 [cheY], B4966_07115 [cheY]); B4966_06370 [cheB]/B4966_01590 [cheB]/B4966_14240 [cheBR]; B4966_06375 [cheV]/B4966_06380 [cheV] (phosphorylation)
  B4966_06370 [cheB]/B4966_01590 [cheB]/B4966_14240 [cheBR] -| B4966_08085 [aer] group (demethylation)
  B4966_06365 [cheR]/B4966_01600 [cheR]/B4966_14240 [cheBR] -> B4966_08085 [aer] group (methylation)
  Succinate/Fumarate is linked to B4966_03005 [dctS] (relation type not given)
  B4966_03005 [dctS] -> B4966_03000 [dctR] (phosphorylation)
  B4966_03000 [dctR] => B4966_03370 [dctP]; B4966_03375 [dctQ]; B4966_03380 [dctM]
  Tetrathionate is linked to B4966_00200 [ttrS] (relation type not given)
  B4966_12470 [algZ] -> B4966_12475 [algR] (phosphorylation)
  B4966_00205 [fixJ] => B4966_06675 [nifA]
  B4966_14320 [rpoN] => B4966_09675 [flrB]
  B4966_09675 [flrB] -> B4966_09670 [flrC] (phosphorylation)
  B4966_01125 [rpfG] ..> B4966_14320 [rpoN]
  B4966_05790 [regB] -> B4966_05795 [regA] (phosphorylation)
  B4966_05795 [regA] => B4966_02480 [CYC]/B4966_08170 [CYC]; B4966_06675 [nifA]; B4966_09150 [UQCRFS1]/B4966_03200 [UQCRFS1]; B4966_03205 [CYTB]; B4966_03210 [CYC1]; B4966_10925 [ccoN]; B4966_10920 [ccoO]; B4966_10915 [ccoQ]; B4966_10910 [ccoP]; B4966_09135 [cydA]; B4966_09130 [cydB]; B4966_09125 [cydX]
  B4966_09810 [flgM] -| B4966_03985 [fliA]

Genes
  B4966_13825: phosphate regulon sensor histidine kinase PhoR [K07636; EC 2.7.13.3]
  B4966_13830: phosphate regulon transcriptional regulatory protein PhoB [K07657]
  B4966_09310: two-component system response regulator [K07658]
  B4966_04520: phosphate-binding protein [K02040]
  B4966_07565: two-component sensor histidine kinase [K07638; EC 2.7.13.3]
  B4966_07560: two-component system response regulator OmpR [K07659]
  B4966_00100: peptidase [K04771; EC 3.4.21.107]
  B4966_05920: protease Do [K04771; EC 3.4.21.107]
  B4966_12215: two-component sensor histidine kinase [K07644; EC 2.7.13.3]
  B4966_10390: two-component sensor histidine kinase [K07644; EC 2.7.13.3]
  B4966_12210: DNA-binding response regulator [K07665]
  B4966_10395: DNA-binding response regulator [K07665]
  B4966_12195: efflux transporter periplasmic adaptor subunit [K07798]
  B4966_12190: CusA/CzcA family heavy metal efflux RND transporter [K07787]
  B4966_06330: flagellar transcriptional regulator FlhD [K02403]
  B4966_06335: transcriptional regulator FlhC [K02402]
  B4966_09585: flagellin [K02406]
  B4966_09595: flagellin [K02406]
  B4966_03985: RNA polymerase sigma factor FliA [K02405]
  motC (B4966_03990): flagellar motor protein [K02556]
  B4966_06340: flagellar motor stator protein MotA [K02556]
  B4966_08645: hypothetical protein [K07646; EC 2.7.13.3]
  B4966_08650: two-component system response regulator KdpE [K07667]
  B4966_01875: heme A synthase [K02259; EC 1.17.99.9]
  B4966_00005: chromosomal replication initiation protein DnaA [K02313]
  B4966_07185: CoA ester lyase [K01644; EC 4.1.3.34]
  B4966_12470: hypothetical protein [K08082; EC 2.7.13.3]
  B4966_12475: hypothetical protein [K08083]
  B4966_13725: nitrate/nitrite two-component system sensor histidine kinase [K07673; EC 2.7.13.3]
  B4966_13720: two-component system response regulator NarL [K07684]
  B4966_08180: hypothetical protein [K07675; EC 2.7.13.3]
  B4966_08215: histidine kinase [K07675; EC 2.7.13.3]
  B4966_08220: DNA-binding response regulator [K07689]
  B4966_09570: DNA-binding response regulator [K07689]
  B4966_07805: [protein-PII] uridylyltransferase [K00990; EC 2.7.7.59]
  B4966_12285: transcriptional regulator [K04751]
  B4966_02705: two-component system sensor histidine kinase NtrB [K07708; EC 2.7.13.3]
  B4966_02700: nitrogen regulation protein NR(I) [K07712]
  B4966_15025: PAS domain-containing sensor histidine kinase [K13598; EC 2.7.13.3]
  B4966_15020: transcriptional regulator [K13599]
  B4966_06675: nif-specific transcriptional activator NifA [K02584]
  B4966_04540: transcriptional regulator [K07714]
  B4966_04590: transcriptional regulator [K07714]
  B4966_00570: acetyl-CoA acetyltransferase [K00626; EC 2.3.1.9]
  B4966_09005: acetyl-CoA acetyltransferase [K00626; EC 2.3.1.9]
  B4966_01470: acetyl-CoA acetyltransferase [K00626; EC 2.3.1.9]
  B4966_13530: sigma-54-dependent Fis family transcriptional regulator [K02667]
  B4966_14320: RNA polymerase factor sigma-54 [K03092]
  B4966_13495: pilus assembly protein [K02650]
  B4966_00980: HupU protein [K23548; EC 1.12.99.6]
  B4966_01030: hypothetical protein [K23549; EC 1.12.99.6]
  B4966_00975: HupV protein [K23549; EC 1.12.99.6]
  B4966_00970: PAS domain-containing sensor histidine kinase [K19661; EC 2.7.13.3]
  B4966_00990: sigma-54-dependent Fis family transcriptional regulator [K19641]
  B4966_01075: uptake hydrogenase small subunit [K06282; EC 1.12.99.6]
  B4966_01070: hydrogenase 2 large subunit [K06281; EC 1.12.99.6]
  B4966_01065: Ni/Fe-hydrogenase, b-type cytochrome subunit [K03620]
  B4966_06365: chemotaxis protein CheR [K00575; EC 2.1.1.80]
  B4966_01600: SAM-dependent methyltransferase [K00575; EC 2.1.1.80]
  B4966_14240: hypothetical protein [K13924; EC 2.1.1.80, 3.1.1.61]
  B4966_03350: hypothetical protein [K03406]
  B4966_05470: methyl-accepting chemotaxis protein [K03406]
  B4966_14235: chemotaxis protein [K03406]
  B4966_05530: hypothetical protein [K03406]
  B4966_00095: chemotaxis protein [K03406]
  B4966_06215: hypothetical protein [K03406]
  B4966_06265: hypothetical protein [K03406]
  B4966_06360: citrate chemoreceptor protein [K03406]
  B4966_01990: hypothetical protein [K03406]
  B4966_01605: hypothetical protein [K03406]
  B4966_01615: methyl-accepting chemotaxis protein [K03406]
  B4966_01630: chemotaxis protein [K03406]
  B4966_00985: hypothetical protein [K03406]
  B4966_08085: hypothetical protein [K03776]
  B4966_01610: chemotaxis protein CheW [K03408]
  B4966_06355: hypothetical protein [K03407; EC 2.7.13.3]
  B4966_01620: chemotaxis protein CheA [K03407; EC 2.7.13.3]
  B4966_01635: two-component system sensor histidine kinase/response regulator [K03413]
  B4966_06350: response regulator [K03413]
  B4966_06385: two-component system response regulator [K03413]
  B4966_07115: response regulator [K03413]
  B4966_06370: chemotaxis response regulator protein-glutamate methylesterase [K03412; EC 3.1.1.61, 3.5.1.44]
  B4966_01590: chemotaxis response regulator protein-glutamate methylesterase [K03412; EC 3.1.1.61, 3.5.1.44]
  B4966_06375: fused signal transduction protein/response regulator [K03415]
  B4966_06380: fused signal transduction protein/response regulator [K03415]
  B4966_02600: chemotaxis protein [K02660]
  B4966_02605: twitching motility protein PilI [K02659]
  B4966_02595: hybrid sensor histidine kinase/response regulator [K06596]
  B4966_02615: two-component system response regulator [K02657]
  B4966_02610: two-component system response regulator [K02658]
  B4966_03005: PAS domain-containing sensor histidine kinase [K11711; EC 2.7.13.3]
  B4966_03000: DNA-binding response regulator [K11712]
  B4966_03370: C4-dicarboxylate ABC transporter [K11688]
  B4966_03375: TRAP transporter small permease protein [K11689]
  B4966_03380: C4-dicarboxylate ABC transporter permease [K11690]
  B4966_00200: sensor histidine kinase [K13040; EC 2.7.13.3]
  B4966_00210: tetrathionate reductase subunit A [K08357]
  B4966_00220: tetrathionate reductase subunit B [K08358]
  B4966_00215: tetrathionate reductase [K08359]
  B4966_00205: DNA-binding response regulator [K14987]
  B4966_09675: PAS domain-containing sensor histidine kinase [K10942; EC 2.7.13.3]
  B4966_09670: sigma-54-dependent Fis family transcriptional regulator [K10943]
  B4966_01125: two-component system response regulator [K13815]
  B4966_12270: hypothetical protein [K10914]
  B4966_05790: hypothetical protein [K15011; EC 2.7.13.3]
  B4966_05795: two-component system response regulator [K15012]
  B4966_09150: ubiquinol-cytochrome c reductase iron-sulfur subunit [K00411; EC 7.1.1.8]
  B4966_03200: ubiquinol-cytochrome c reductase iron-sulfur subunit [K00411; EC 7.1.1.8]
  B4966_03205: cytochrome b [K00412]
  B4966_03210: cytochrome c1 [K00413]
  B4966_02480: cytochrome C' [K08738]
  B4966_08170: chemotaxis protein [K08738]
  B4966_10925: cytochrome-c oxidase, cbb3-type subunit I [K00404; EC 7.1.1.9]
  B4966_10920: cytochrome-c oxidase, cbb3-type subunit II [K00405]
  B4966_10915: cbb3-type cytochrome C oxidase subunit 3 [K00407]
  B4966_10910: cytochrome-c oxidase, cbb3-type subunit III [K00406]
  B4966_09135: cytochrome d terminal oxidase subunit 1 [K00425; EC 7.1.1.7]
  B4966_09130: cytochrome d ubiquinol oxidase subunit II [K00426; EC 7.1.1.7]
  B4966_09125: cyd operon protein YbgT [K00424; EC 7.1.1.7]
  B4966_12940: channel protein TolC [K12340]
  B4966_11405: sugar ABC transporter substrate-binding protein [K01991]
  B4966_05820: phosphotyrosine protein phosphatase [K25307; EC 3.1.3.48]
  B4966_11380: UDP-N-acetylglucosamine 2-epimerase (non-hydrolyzing) [K01791; EC 5.1.3.14]
  B4966_13995: hypothetical protein [K07165]
  B4966_09475: two-component sensor histidine kinase [K20974; EC 2.7.13.3]
  B4966_02115: hybrid sensor histidine kinase/response regulator [K20975; EC 2.7.13.3]
  B4966_09810: flagellar biosynthesis anti-sigma factor FlgM [K02398]
